Path2Models BMID000000140827: Methane metabolism
Organism: Sulfurovum sp. (strain NBC37-1)
23 reactions and 59 genes.
The model assigns no subsystems; reactions are grouped by the KEGG pathway of their KEGG reaction, so a group may be only a fragment of its pathway. Arrows are two-way because the pipeline did not curate directions.

1. D-fructose-1,6-bisphosphate D-glyceraldehyde-3-phosphate-lyase (glycerone-phosphate-forming) (MNXR2184_i), EC 4.1.2.13
   D-fructofuranose 1,6-bisphosphate(4-) <-> D-glyceraldehyde 3-phosphate + glycerone phosphate  (intracellular)
   Genes: SUN_1211 or SUN_1802 or MetaCyc_GH25_1226_MONOMER or MetaCyc_GH25_1833_MONOMER

2. ATP:D-fructose-6-phosphate 1-phosphotransferase (MNXR39694_i), EC 2.7.1.11
   H(+) + D-fructofuranose 1,6-bisphosphate(4-) + ADP <-> ATP + beta-D-fructofuranose 6-phosphate(2-)  (intracellular)
   Genes: SUN_1472 or SUN_1133 or MetaCyc_GH25_1494_MONOMER

3. D-Fructose-1,6-bisphosphate 1-phosphohydrolase (MNXR39683_i), EC 3.1.3.11
   H2O + D-fructofuranose 1,6-bisphosphate(4-) <-> beta-D-fructofuranose 6-phosphate(2-) + phosphate  (intracellular)
   Genes: SUN_1133 or SUN_1472 or MetaCyc_GH25_1148_MONOMER

4. O-phospho-L-serine phosphohydrolase (MNXR4486_i), EC 3.1.3.2, 3.1.3.26, 3.1.3.3, 3.1.3.8
   H2O + O-phospho-L-serine <-> L-serine + phosphate  (intracellular)
   Genes: SUN_0642 or MetaCyc_GH25_656_MONOMER

5. 5,10-Methylenetetrahydrofolate:glycine hydroxymethyltransferase (MNXR2619_i), EC 2.1.2.1
   (6R)-5,10-methylenetetrahydrofolate + H2O + glycine <-> L-serine + (6S)-5,6,7,8-tetrahydrofolate  (intracellular)
   Genes: SUN_0477 or MetaCyc_GH25_486_MONOMER

6. 5,10-methylenetetrahydromethanopterin:glycine hydroxymethyltransferase (MNXR18595_i), EC 2.1.2.-, 2.1.2.1
   H2O + glycine + 5,10-methylenetetrahydromethanopterin(3-) <-> L-serine + 5,6,7,8-tetrahydromethanopterin(3-)  (intracellular)
   Genes: SUN_0477

7. L-Serine:glyoxylate aminotransferase (MNXR5465_i), EC 2.6.1.45
   L-serine + glyoxylate <-> glycine + 3-hydroxypyruvate  (intracellular)
   Genes: SUN_0477

8. acetyl-CoA:phosphate acetyltransferase (MNXR4502_i), EC 2.3.1.8
   CoA + acetyl phosphate(2-) <-> acetyl-CoA(4-) + phosphate  (intracellular)
   Genes: SUN_1995 or MetaCyc_GH25_2028_MONOMER

9. pyruvate:ferredoxin 2-oxidoreductase (CoA-acetylating) (MNXR56605_i), EC 1.2.7.-, 1.2.7.1
   H(+) + CO(2) + reduced ferredoxin + acetyl-CoA(4-) <-> CoA + oxidized ferredoxin + pyruvate  (intracellular)
   Genes: SUN_0198 or SUN_0199 or SUN_0200 or SUN_0201 or SUN_0968 or SUN_0970 or SUN_0971 or SUN_1208 or SUN_1209 or SUN_1210 or MetaCyc_GH25_207_MONOMER or MetaCyc_GH25_208_MONOMER or MetaCyc_GH25_209_MONOMER or MetaCyc_GH25_210_MONOMER

10. ATP:pyruvate,water phosphotransferase (MNXR4414_i), EC 2.7.9.2
   H2O + pyruvate + ATP <-> 2 H(+) + AMP + phosphoenolpyruvate + phosphate  (intracellular)
   Genes: SUN_1214 or SUN_0436 or MetaCyc_GH25_1229_MONOMER

11. 2-phospho-D-glycerate hydro-lyase (phosphoenolpyruvate-forming) (MNXR1898_i), EC 4.2.1.11
   H2O + phosphoenolpyruvate <-> 2-phospho-D-glycerate  (intracellular)
   Genes: SUN_0083 or SUN_1213 or MetaCyc_GH25_87_MONOMER or MetaCyc_GH25_1228_MONOMER

12. 2-Phospho-D-glycerate 2,3-phosphomutase (MNXR4195_i), EC 5.4.2.1, 5.4.2.4
   3-phospho-D-glycerate <-> 2-phospho-D-glycerate  (intracellular)
   Genes: SUN_1290 or SUN_2191 or MetaCyc_GH25_640_MONOMER or MetaCyc_GH25_1927_MONOMER or MetaCyc_GH25_1305_MONOMER or MetaCyc_GH25_2224_MONOMER

13. phosphate:oxaloacetate carboxy-lyase (adding phosphate;phosphoenolpyruvate-forming) (MNXR4381_i), EC 4.1.1.31
   H(+) + oxaloacetate + phosphate <-> CO(2) + H2O + phosphoenolpyruvate  (intracellular)
   Genes: SUN_1431

14. Formate:NAD+ oxidoreductase (MNXR2200_i), EC 1.2.1.2
   formate + NAD(+) <-> NADH(2-) + CO(2)  (intracellular)
   Genes: SUN_0228 or SUN_2227 or MetaCyc_GH25_237_MONOMER

15. formate:NADP+ oxidoreductase (MNXR6148_i), EC 1.2.1.2, 1.2.1.43
   formate + NADP(+) <-> CO(2) + NADPH  (intracellular)
   Genes: SUN_2227 or SUN_0228

16. (S)-malate:NAD+ oxidoreductase (MNXR3464_i), EC 1.1.1.299, 1.1.1.37, 1.1.1.38
   H(+) + NADH(2-) + oxaloacetate <-> NAD(+) + (S)-malate  (intracellular)
   Genes: SUN_0571 or SUN_0572 or MetaCyc_GH25_524_MONOMER or MetaCyc_GH25_585_MONOMER or MetaCyc_GH25_586_MONOMER

17. 3-Phospho-D-glycerate:NAD+ 2-oxidoreductase (MNXR4184_i), EC 1.1.1.95
   H(+) + NADH(2-) + 3-phospho-hydroxypyruvate <-> 3-phospho-D-glycerate + NAD(+)  (intracellular)
   Genes: SUN_0551 or MetaCyc_GH25_565_MONOMER

18. methanol:NAD+ oxidoreductase (MNXR640_i), EC 1.1.1.244
   H(+) + NADH(2-) + formaldehyde <-> methanol + NAD(+)  (intracellular)
   Genes: SUN_0439

19. Methanol:oxygen oxidereductase (MNXR10335_i), EC 1.1.3.13
   hydrogen peroxide + formaldehyde <-> methanol + dioxygen  (intracellular)
   Genes: SUN_0439

20. methanol:ferricytochrome-c oxidoreductase (MNXR14745_i), EC 1.1.2.7
   2 H(+) + 2 ferrocytochrome c + formaldehyde <-> methanol + 2 ferricytochrome c  (intracellular)
   Genes: SUN_0439

21. Acetate:CoA ligase (AMP-forming) (MNXR453_i), EC 6.2.1.1
   diphosphate(3-) + AMP + acetyl-CoA(4-) <-> CoA + acetate + ATP  (intracellular)
   Genes: SUN_0967 or SUN_1150 or MetaCyc_GH25_982_MONOMER or MetaCyc_GH25_1165_MONOMER

22. ATP:acetate phosphotransferase (MNXR390_i), EC 2.7.2.1, 2.7.2.15
   acetyl phosphate(2-) + ADP <-> acetate + ATP  (intracellular)
   Genes: SUN_1996 or MetaCyc_GH25_2029_MONOMER

23. 3-Phosphoserine:2-oxoglutarate aminotransferase (MNXR32268_i), EC 2.6.1.52
   2-oxoglutarate + O-phospho-L-serine <-> 3-phospho-hydroxypyruvate + L-glutamate  (intracellular)

Genes: SUN_1211, SUN_1802, MetaCyc_GH25_1226_MONOMER, MetaCyc_GH25_1833_MONOMER, SUN_0083, SUN_1213, MetaCyc_GH25_87_MONOMER, MetaCyc_GH25_1228_MONOMER, SUN_1290, SUN_2191, MetaCyc_GH25_640_MONOMER, MetaCyc_GH25_1927_MONOMER, MetaCyc_GH25_1305_MONOMER, MetaCyc_GH25_2224_MONOMER, SUN_1472, SUN_1133, MetaCyc_GH25_1494_MONOMER, MetaCyc_GH25_1148_MONOMER, SUN_0198, SUN_0199, SUN_0200, SUN_0201, SUN_0968, SUN_0970, SUN_0971, SUN_1208, SUN_1209, SUN_1210, MetaCyc_GH25_207_MONOMER, MetaCyc_GH25_208_MONOMER, MetaCyc_GH25_209_MONOMER, MetaCyc_GH25_210_MONOMER, SUN_0967, SUN_1150, MetaCyc_GH25_982_MONOMER, MetaCyc_GH25_1165_MONOMER, SUN_0571, SUN_0572, MetaCyc_GH25_524_MONOMER, MetaCyc_GH25_585_MONOMER, MetaCyc_GH25_586_MONOMER, SUN_0551, MetaCyc_GH25_565_MONOMER, SUN_0642, MetaCyc_GH25_656_MONOMER, SUN_0477, MetaCyc_GH25_486_MONOMER, SUN_1995, MetaCyc_GH25_2028_MONOMER, SUN_1996, MetaCyc_GH25_2029_MONOMER, SUN_1214, SUN_0436, MetaCyc_GH25_1229_MONOMER, SUN_0228, SUN_2227, MetaCyc_GH25_237_MONOMER, SUN_0439, SUN_1431